# Phenylalanine metabolism - Citrobacter braakii
KEGG pathway cbra00360
Organism: Citrobacter braakii (Prokaryotes > Bacteria > Enterobacteria > Citrobacter)
The steps and any description are KEGG's general ones. This genome's genes are matched to them by orthology.
Class: Metabolism > Amino acid metabolism

## Reactions
(3S)-3-Hydroxyadipyl-CoA => 3-Oxoadipyl-CoA. (3S)-3-Hydroxyadipyl-CoA + NAD+ <=> 3-Oxoadipyl-CoA + NADH + H+ (R06941, EC 1.1.1.157). Catalysed by 3-hydroxybutyryl-CoA dehydrogenase: A6J81_04325.
Phenyllactate <=> Phenylpyruvate. Phenyllactate + NAD+ <=> Phenylpyruvate + NADH + H+ (R01370, EC 1.1.1.237). Catalysed by hydroxycarboxylate dehydrogenase B: A6J81_08975.
Phenylpyruvate <=> L-Phenylalanine. L-Phenylalanine + 2-Oxoglutarate <=> Phenylpyruvate + L-Glutamate (R00694, EC 2.6.1.1, 2.6.1.57, 2.6.1.9). Catalysed by aspartate aminotransferase: A6J81_08125; histidinol-phosphate aminotransferase: A6J81_00945; aromatic-amino-acid transaminase: A6J81_15330.
D-Phenylalanine => Phenylpyruvate. D-Phenylalanine + H2O + Quinone <=> Phenylpyruvate + Ammonia + Hydroquinone (R01374, EC 1.4.5.1). Catalysed by D-amino-acid dehydrogenase: A6J81_06275.
L-Phenylalanine => N-Acetyl-L-phenylalanine. Acetyl-CoA + L-Phenylalanine <=> CoA + N-Acetyl-L-phenylalanine (R00693, EC 2.3.1.53). Catalysed by L-phenylalanine/L-methionine N-acetyltransferase: A6J81_18740.
L-Phenylalanine => 2-Phenylacetamide. L-Phenylalanine + Oxygen <=> 2-Phenylacetamide + CO2 (R00698, EC 1.11.1.21). Catalysed by catalase-peroxidase: katG (A6J81_15985).
Phenyllactate <=> Phenylpyruvate. Phenyllactate + NADP+ <=> Phenylpyruvate + NADPH + H+ (R01371, EC 1.1.1.237). Catalysed by hydroxycarboxylate dehydrogenase B: A6J81_08975.
